Alpha-ribazole biosynthesis in Deinococcus geothermalis DSM 11300

Class: Nucleoside biosynthesis. Proteins placed by automatic annotation (unreviewed entries).

Sub-pathway: alpha-ribazole from 5,6-dimethylbenzimidazole
Step 1 of 2: nicotinate-nucleotide--dimethylbenzimidazole phosphoribosyltransferase (EC 2.4.2.21). Genes: cobT (Dgeo_2872, Q1J2I3)
  5,6-dimethylbenzimidazole + nicotinate beta-D-ribonucleotide = alpha-ribazole 5'-phosphate + nicotinate + H(+) [RHEA:11196]
